A KEGG organism pathway
Organism: Marichromatium purpuratum (Prokaryotes > Bacteria > other Gammaproteobacteria > Marichromatium)
Genes are placed on KEGG's reference pathway by orthology. The organism may not use every step.
Only part of this genome's gene assignments is listed here.

[Reaction sequence 1 (genes listed for only part of it)]
Step 1: Sulfur-carrier protein => Adenylyl-[sulfur-carrier protein]. Reaction R07459.
Step 2: Adenylyl-[sulfur-carrier protein] => Thiocarboxy-[sulfur-carrier protein]. Reaction R07461.
Step 3: New starting compound: Glycine => Iminoglycine. Glycine + Oxygen <=> Iminoglycine + Hydrogen peroxide (R07463, EC 1.4.3.19). Catalysed by glycine oxidase: MARPU_02365.
Step 4: 1-Deoxy-D-xylulose 5-phosphate + Iminoglycine + Thiocarboxy-[sulfur-carrier protein] => 2-[(2R,5Z)-2-Carboxy-4-methylthiazol-5(2H)-ylidene]ethyl phosphate. 1-Deoxy-D-xylulose 5-phosphate + Iminoglycine + Thiocarboxy-[sulfur-carrier protein] <=> 2-[(2R,5Z)-2-Carboxy-4-methylthiazol-5(2H)-ylidene]ethyl phosphate + Sulfur-carrier protein + 2 H2O (R10247, EC 2.8.1.10). Catalysed by thiazole synthase: MARPU_00125.
Step 5: 2-[(2R,5Z)-2-Carboxy-4-methylthiazol-5(2H)-ylidene]ethyl phosphate => 2-(2-Carboxy-4-methylthiazol-5-yl)ethyl phosphate. Reaction R09977.
Step 6: New starting compound: Aminoimidazole ribotide => 4-Amino-2-methyl-5-(phosphooxymethyl)pyrimidine. Aminoimidazole ribotide + S-Adenosyl-L-methionine <=> 4-Amino-2-methyl-5-(phosphooxymethyl)pyrimidine + 5'-Deoxyadenosine + L-Methionine + Formate + CO (R03472, EC 4.1.99.17). Catalysed by phosphomethylpyrimidine synthase: MARPU_01355.
Step 7: 4-Amino-2-methyl-5-(phosphooxymethyl)pyrimidine => 4-Amino-5-hydroxymethyl-2-methylpyrimidine diphosphate. ATP + 4-Amino-2-methyl-5-(phosphooxymethyl)pyrimidine <=> ADP + 4-Amino-5-hydroxymethyl-2-methylpyrimidine diphosphate (R04509, EC 2.7.4.7). Catalysed by hydroxymethylpyrimidine/phosphomethylpyrimidine kinase: MARPU_01275.
Step 8: 4-Amino-5-hydroxymethyl-2-methylpyrimidine diphosphate + 2-(2-Carboxy-4-methylthiazol-5-yl)ethyl phosphate => Thiamin monophosphate. 4-Amino-5-hydroxymethyl-2-methylpyrimidine diphosphate + 2-(2-Carboxy-4-methylthiazol-5-yl)ethyl phosphate <=> Thiamin monophosphate + Diphosphate + CO2 (R10712, EC 2.5.1.3). Catalysed by thiamine-phosphate pyrophosphorylase: MARPU_01270.
Step 9: Thiamin monophosphate => Thiamin diphosphate. ATP + Thiamin monophosphate <=> ADP + Thiamin diphosphate (R00617, EC 2.7.4.16). Catalysed by thiamine-monophosphate kinase: MARPU_05050.

[Reaction sequence 2 (genes listed for only part of it)]
Step 1: 5-(2-Hydroxyethyl)-4-methylthiazole => 4-Methyl-5-(2-phosphooxyethyl)thiazole. Reaction R04448.
Step 2: New starting compound: 4-Amino-5-hydroxymethyl-2-methylpyrimidine => 4-Amino-2-methyl-5-(phosphooxymethyl)pyrimidine. ATP + 4-Amino-5-hydroxymethyl-2-methylpyrimidine <=> ADP + 4-Amino-2-methyl-5-(phosphooxymethyl)pyrimidine (R03471, EC 2.7.1.49). Catalysed by hydroxymethylpyrimidine/phosphomethylpyrimidine kinase: MARPU_01275.
Step 3: 4-Amino-2-methyl-5-(phosphooxymethyl)pyrimidine => 4-Amino-5-hydroxymethyl-2-methylpyrimidine diphosphate. Reaction R04509 (MARPU_01275), as in step 7 of reaction sequence 1.
Step 4: 4-Amino-5-hydroxymethyl-2-methylpyrimidine diphosphate + 4-Methyl-5-(2-phosphooxyethyl)thiazole => Thiamin monophosphate. 4-Amino-5-hydroxymethyl-2-methylpyrimidine diphosphate + 4-Methyl-5-(2-phosphooxyethyl)thiazole <=> Diphosphate + Thiamin monophosphate (R03223, EC 2.5.1.3). Catalysed by thiamine-phosphate pyrophosphorylase: MARPU_01270.

[Further reactions]
  Thiamin monophosphate => Thiamine. Thiamin monophosphate + H2O <=> Thiamine + Orthophosphate (R02135, EC 3.1.3.1, 3.1.3.100). Catalysed by alkaline phosphatase: MARPU_04300; ribosome biogenesis GTPase / thiamine phosphate phosphatase: MARPU_09220, MARPU_13630.
  Thiamin diphosphate => Thiamin monophosphate. Thiamin diphosphate + H2O <=> Thiamin monophosphate + Orthophosphate (R00615, EC 3.6.1.-). Catalysed by ribosome biogenesis GTPase / thiamine phosphate phosphatase: MARPU_09220, MARPU_13630.
  Thiamin diphosphate => Thiamin triphosphate. Thiamin diphosphate + ADP <=> Thiamin triphosphate + AMP (R11319, EC 2.7.4.3). Catalysed by adenylate kinase: MARPU_03340.
  D-Glyceraldehyde 3-phosphate + Pyruvate => 1-Deoxy-D-xylulose 5-phosphate. Pyruvate + D-Glyceraldehyde 3-phosphate <=> 1-Deoxy-D-xylulose 5-phosphate + CO2 (R05636, EC 2.2.1.7). Catalysed by 1-deoxy-D-xylulose-5-phosphate synthase: MARPU_13570.
  [Enzyme]-cysteine + L-Cysteine => [Enzyme]-S-sulfanylcysteine. [Enzyme]-cysteine + L-Cysteine <=> [Enzyme]-S-sulfanylcysteine + L-Alanine (R07460, EC 2.8.1.7). Catalysed by cysteine desulfurase: MARPU_02915.

This pathway is Thiamine metabolism - Marichromatium purpuratum.
KEGG pathway mpur00730
Class: Metabolism > Metabolism of cofactors and vitamins
